# Secondary metabolism > terpenoids > carotenoid biosynthesis > carotenes > phytoene synthase (PSY)

Organism: Chlamydomonas reinhardtii
Source: MapMan bin assignment (PLAZA 5.0)

Genes assigned to this bin (1):
- CHLRE_02g095092v5 (uncharacterized protein)

Identifier: 9.1.6.1.1
Parent bin: Secondary metabolism > terpenoids > carotenoid biosynthesis > carotenes
